Glycolysis / Gluconeogenesis - Agrilus planipennis (emerald ash borer)
KEGG pathway apln00010
Organism: Agrilus planipennis (emerald ash borer) (Eukaryotes > Animals > Insects > Coleoptera)
The steps and any description are KEGG's general ones. This genome's genes are matched to them by orthology.
Class: Metabolism > Carbohydrate metabolism

## Glycolysis (Embden-Meyerhof pathway), glucose => pyruvate (module M00001, complete in this genome)
1) alpha-D-Glucose => alpha-D-Glucose 6-phosphate. ATP + alpha-D-Glucose <=> ADP + alpha-D-Glucose 6-phosphate (R01786, EC 2.7.1.1). Catalysed by hexokinase: 108740588.
2) alpha-D-Glucose 6-phosphate <=> D-Fructose 6-phosphate (R13199, EC 5.3.1.9). Catalysed by glucose-6-phosphate isomerase: 108742400.
3) D-Fructose 6-phosphate => D-Fructose 1,6-bisphosphate. ATP + D-Fructose 6-phosphate <=> ADP + D-Fructose 1,6-bisphosphate (R00756, EC 2.7.1.11). Catalysed by 6-phosphofructokinase 1: 108742331.
4) D-Fructose 1,6-bisphosphate <=> Glycerone phosphate + D-Glyceraldehyde 3-phosphate (R01068, EC 4.1.2.13). Catalysed by fructose-bisphosphate aldolase, class I: 108732624, 108739654, 108744533.
5) Glycerone phosphate <=> D-Glyceraldehyde 3-phosphate. D-Glyceraldehyde 3-phosphate <=> Glycerone phosphate (R01015, EC 5.3.1.1). Catalysed by triosephosphate isomerase (TIM): Tpi (108738512).
6) D-Glyceraldehyde 3-phosphate <=> 3-Phospho-D-glyceroyl phosphate. D-Glyceraldehyde 3-phosphate + Orthophosphate + NAD+ <=> 3-Phospho-D-glyceroyl phosphate + NADH + H+ (R01061, EC 1.2.1.12). Catalysed by glyceraldehyde 3-phosphate dehydrogenase (phosphorylating): 108736463, 108735352, 108736451, 108737826, 108743886.
7) 3-Phospho-D-glyceroyl phosphate <=> 3-Phospho-D-glycerate. ATP + 3-Phospho-D-glycerate <=> ADP + 3-Phospho-D-glyceroyl phosphate (R01512, EC 2.7.2.3). Catalysed by phosphoglycerate kinase: 108734523.
8) 3-Phospho-D-glycerate <=> 2-Phospho-D-glycerate. 2-Phospho-D-glycerate <=> 3-Phospho-D-glycerate (R01518, EC 5.4.2.11). Catalysed by 2,3-bisphosphoglycerate-dependent phosphoglycerate mutase: 108737580.
9) 2-Phospho-D-glycerate <=> Phosphoenolpyruvate. 2-Phospho-D-glycerate <=> Phosphoenolpyruvate + H2O (R00658, EC 4.2.1.11). Catalysed by enolase 1/2/3: Eno (108736777), 108739020.
10) Phosphoenolpyruvate => Pyruvate. ATP + Pyruvate <=> ADP + Phosphoenolpyruvate (R00200, EC 2.7.1.40). Catalysed by pyruvate kinase: 108743831, 108743833.

## Gluconeogenesis, oxaloacetate => fructose-6P (module M00003, complete in this genome)
1) Oxaloacetate => Phosphoenolpyruvate. GTP + Oxaloacetate <=> GDP + Phosphoenolpyruvate + CO2 (R00431, EC 4.1.1.32). Catalysed by phosphoenolpyruvate carboxykinase (GTP): 108742270. Alternatively: ITP + Oxaloacetate <=> IDP + Phosphoenolpyruvate + CO2 (R00726, EC 4.1.1.32). Catalysed by phosphoenolpyruvate carboxykinase (GTP): 108742270.
2) Phosphoenolpyruvate <=> 2-Phospho-D-glycerate. Reaction R00658 (Eno, 108739020), as in step 9 of module M00001.
3) 2-Phospho-D-glycerate <=> 3-Phospho-D-glycerate. Reaction R01518 (108737580), as in step 8 of module M00001.
4) 3-Phospho-D-glycerate <=> 3-Phospho-D-glyceroyl phosphate. Reaction R01512 (108734523), as in step 7 of module M00001.
5) 3-Phospho-D-glyceroyl phosphate <=> D-Glyceraldehyde 3-phosphate. Reaction R01061 (108736463, 108735352, 108736451, 108737826, 108743886), as in step 6 of module M00001.
6) D-Glyceraldehyde 3-phosphate <=> Glycerone phosphate. Reaction R01015 (Tpi), as in step 5 of module M00001.
7) Glycerone phosphate + D-Glyceraldehyde 3-phosphate <=> D-Fructose 1,6-bisphosphate. Reaction R01068 (108732624, 108739654, 108744533), as in step 4 of module M00001.
8) D-Fructose 1,6-bisphosphate => D-Fructose 6-phosphate. D-Fructose 1,6-bisphosphate + H2O <=> D-Fructose 6-phosphate + Orthophosphate (R00762, EC 3.1.3.11). Catalysed by fructose-1,6-bisphosphatase I: 108739096.

## Pyruvate oxidation, pyruvate => acetyl-CoA (module M00307, complete in this genome)
1) Pyruvate + Thiamin diphosphate => 2-(alpha-Hydroxyethyl)thiamine diphosphate. Pyruvate + Thiamin diphosphate <=> 2-(alpha-Hydroxyethyl)thiamine diphosphate + CO2 (R00014, EC 1.2.4.1). Catalysed by pyruvate dehydrogenase E1 component subunit alpha: 108740283, 108741758, 108734458; pyruvate dehydrogenase E1 component subunit beta: 108735680, 108735681.
2) 2-(alpha-Hydroxyethyl)thiamine diphosphate + Enzyme N6-(lipoyl)lysine <=> [Dihydrolipoyllysine-residue acetyltransferase] S-acetyldihydrolipoyllysine + Thiamin diphosphate (R03270, EC 1.2.4.1). Catalysed by pyruvate dehydrogenase E1 component subunit alpha: 108740283, 108741758, 108734458; pyruvate dehydrogenase E1 component subunit beta: 108735680, 108735681.
3) [Dihydrolipoyllysine-residue acetyltransferase] S-acetyldihydrolipoyllysine <=> Acetyl-CoA + Enzyme N6-(dihydrolipoyl)lysine. Acetyl-CoA + Enzyme N6-(dihydrolipoyl)lysine <=> CoA + [Dihydrolipoyllysine-residue acetyltransferase] S-acetyldihydrolipoyllysine (R02569, EC 2.3.1.12). Catalysed by pyruvate dehydrogenase E2 component (dihydrolipoyllysine-residue acetyltransferase): muc (108743223).
* Alternative to steps 1-3: Pyruvate => Acetyl-CoA. Pyruvate + CoA + NAD+ <=> Acetyl-CoA + CO2 + NADH + H+ (R00209, EC 1.2.1.104). Catalysed by pyruvate dehydrogenase E1 component subunit alpha: 108740283, 108741758, 108734458; pyruvate dehydrogenase E1 component subunit beta: 108735680, 108735681; dihydrolipoyl dehydrogenase: 108734247; pyruvate dehydrogenase E2 component (dihydrolipoyllysine-residue acetyltransferase): muc.
4) Enzyme N6-(dihydrolipoyl)lysine <=> Enzyme N6-(lipoyl)lysine. Enzyme N6-(dihydrolipoyl)lysine + NAD+ <=> Enzyme N6-(lipoyl)lysine + NADH + H+ (R07618, EC 1.8.1.4). Catalysed by dihydrolipoyl dehydrogenase: 108734247.

## Further reactions
* alpha-D-Glucose <=> beta-D-Glucose (R01602, EC 5.1.3.3). Catalysed by aldose 1-epimerase: 108739536, 108743491, 108735662.
* beta-D-Glucose => beta-D-Glucose 6-phosphate. ATP + beta-D-Glucose <=> ADP + beta-D-Glucose 6-phosphate (R01600, EC 2.7.1.1). Catalysed by hexokinase: 108740588.
* alpha-D-Glucose 6-phosphate <=> beta-D-Glucose 6-phosphate (R02739, EC 5.1.3.15, 5.3.1.9). Catalysed by glucose-6-phosphate 1-epimerase: 108743724; glucose-6-phosphate isomerase: 108742400.
* alpha-D-Glucose 6-phosphate <=> beta-D-Fructose 6-phosphate (R02740, EC 5.3.1.9). Catalysed by glucose-6-phosphate isomerase: 108742400.
* 2,3-Bisphospho-D-glycerate => 2-Phospho-D-glycerate. 2,3-Bisphospho-D-glycerate + H2O <=> 2-Phospho-D-glycerate + Orthophosphate (R09532, EC 3.1.3.80). Catalysed by multiple inositol-polyphosphate phosphatase / 2,3-bisphosphoglycerate 3-phosphatase: Mipp1 (108734578), Mipp2 (108736076).
* Acetate => Acetyl-CoA. ATP + Acetate + CoA <=> AMP + Diphosphate + Acetyl-CoA (R00235, EC 6.2.1.1). Catalysed by acetyl-CoA synthetase: AcCoAS (108737550).
* Acetaldehyde <=> Acetate. Acetaldehyde + NAD+ + H2O <=> Acetate + NADH + H+ (R00710, EC 1.2.1.3). Catalysed by aldehyde dehydrogenase (NAD+): 108739018, 108739019, 108741212, 108741794; aldehyde dehydrogenase family 7 member A1: Aldh7A1 (108734302).
* Acetaldehyde <=> Acetate. Acetaldehyde + NADP+ + H2O <=> Acetate + NADPH + H+ (R00711, EC 1.2.1.5). Catalysed by aldehyde dehydrogenase (NAD(P)+): 108737710, 108737842.
* (S)-Lactate <=> Pyruvate. (S)-Lactate + NAD+ <=> Pyruvate + NADH + H+ (R00703, EC 1.1.1.27). Catalysed by L-lactate dehydrogenase: 108744231, 108744232, 108744233, 108744234.
* Ethanol <=> Acetaldehyde. Ethanol + NADP+ <=> Acetaldehyde + NADPH + H+ (R00746, EC 1.1.1.2). Catalysed by alcohol dehydrogenase (NADP+): 108743143, 112905940, 108736455, 108734394, 108740857, 108733947.
* Ethanol <=> Acetaldehyde. Ethanol + NAD+ <=> Acetaldehyde + NADH + H+ (R00754, EC 1.1.1.1). Catalysed by S-(hydroxymethyl)glutathione dehydrogenase / alcohol dehydrogenase: Fdh (108732299).
* D-Glucose 1-phosphate <=> alpha-D-Glucose 6-phosphate (R00959, EC 5.4.2.2). Catalysed by phosphoglucomutase: Pgm1 (108735889).

## Modules complete in this genome
* Glycolysis, core module involving three-carbon compounds (M00002)
* Gluconeogenesis, oxaloacetate => fructose-6P (M00003)
* Glycolysis (Embden-Meyerhof pathway), glucose => pyruvate (M00001)
* Pyruvate oxidation, pyruvate => acetyl-CoA (M00307)
